A KEGG organism pathway
Organism: Vibrio chagasii YSX05
Projected from a reference pathway through KEGG orthologs, so not all of it need apply to this organism.
Only part of this genome's gene assignments is listed here.

Reactions
UDP-N-acetyl-alpha-D-glucosamine => UDP-3-O-(3-hydroxytetradecanoyl)-N-acetylglucosamine. (3R)-3-Hydroxytetradecanoyl-[acyl-carrier protein] + UDP-N-acetyl-alpha-D-glucosamine <=> Acyl-carrier protein + UDP-3-O-(3-hydroxytetradecanoyl)-N-acetylglucosamine (R04567, EC 2.3.1.129). Catalysed by UDP-N-acetylglucosamine acyltransferase: lpxA (L0991_01540).
UDP-3-O-(3-hydroxytetradecanoyl)-N-acetylglucosamine => UDP-3-O-(3-hydroxytetradecanoyl)-D-glucosamine. UDP-3-O-(3-hydroxytetradecanoyl)-N-acetylglucosamine + H2O <=> UDP-3-O-(3-hydroxytetradecanoyl)-D-glucosamine + Acetate (R04587, EC 3.5.1.108). Catalysed by UDP-3-O-[3-hydroxymyristoyl] N-acetylglucosamine deacetylase: lpxC (L0991_11130).
UDP-2,3-bis(3-hydroxytetradecanoyl)glucosamine + Lipid X => Lipid A disaccharide. UDP-2,3-bis(3-hydroxytetradecanoyl)glucosamine + Lipid X <=> UDP + Lipid A disaccharide (R04606, EC 2.4.1.182). Catalysed by lipid-A-disaccharide synthase: lpxB (L0991_01545).
Lipid A disaccharide => 2,3,2'3'-Tetrakis(3-hydroxytetradecanoyl)-D-glucosaminyl-1,6-beta-D-glucosamine 1,4'-bisphosphate. ATP + Lipid A disaccharide <=> ADP + 2,3,2'3'-Tetrakis(3-hydroxytetradecanoyl)-D-glucosaminyl-1,6-beta-D-glucosamine 1,4'-bisphosphate (R04657, EC 2.7.1.130). Catalysed by tetraacyldisaccharide 4'-kinase: lpxK (L0991_08270).

This pathway is Lipopolysaccharide biosynthesis - Vibrio chagasii YSX05.
KEGG pathway vcg00540
Class: Metabolism > Glycan biosynthesis and metabolism
